Cytoskeleton organisation > microtubular network > Kinesin microtubule-based motor protein activities > motor protein (Kinesin-8)
Malus domestica, MapMan bin assignment (PLAZA 5.0)

Identifier: 20.1.3.7
Parent bin: Cytoskeleton organisation > microtubular network > Kinesin microtubule-based motor protein activities

Genes assigned to this bin (4):
MD14G1220100 MD16G1282300 MD01G1046900 MD15G1305400
